Organism: Saimiri boliviensis boliviensis. Proteins placed by automatic annotation (unreviewed entries).

Member: N-acylneuraminate cytidylyltransferase (EC 2.7.7.43). Genes: ENSSBOG00000021172.1 (A0A2K6SMB8)
  an N-acylneuraminate + CTP = a CMP-N-acyl-beta-neuraminate + diphosphate [RHEA:11344]

Pathway: N-acetylneuraminate metabolism (amino-sugar metabolism) in Saimiri boliviensis boliviensis.
